Phagosome - Brachypodium distachyon (stiff brome)
KEGG pathway bdi04145
Organism: Brachypodium distachyon (stiff brome) (Eukaryotes > Plants > Monocots > Grass family)
The steps and any description are KEGG's general ones. This genome's genes are matched to them by orthology.
Class: Cellular Processes > Transport and catabolism

Phagocytosis is the process of taking in relatively large particles by a cell, and is a central mechanism in the tissue remodeling, inflammation, and defense against infectious agents. A phagosome is formed when the specific receptors on the phagocyte surface recognize ligands on the particle surface. After formation, nascent phagosomes progressively acquire digestive characteristics. This maturation of phagosomes involves regulated interaction with the other membrane organelles, including recycling endosomes, late endosomes and lysosomes. The fusion of phagosomes and lysosomes releases toxic products that kill most bacteria and degrade them into fragments. However, some bacteria have strategies to escape the bactericidal mechanisms associated with phagocytosis and survive within host phagocytes.

Interactions and regulation (reference wiring, genes placed by orthology):
  100822166 [RAB5A] group (100822166 [RAB5A], 100835493 [RAB5A], 100840947 [RAB5A], 100845928 [RAB5A]) binds 100824299 [PIK3C3]/100832757 [PIK3C3].
  100821204 [RAB7A] group (100821204 [RAB7A], 100827564 [RAB7A], 100829797 [RAB7A], 100830932 [RAB7A], 100831841 [RAB7A]) binds the complex of 100821477 [TUBA] group (100821477 [TUBA], 100827816 [TUBA], 100835359 [TUBA], 100846768 [TUBA]) + 100829397 [TUBB] group (100829397 [TUBB], 100830051 [TUBB], 100834494 [TUBB], 100834775 [TUBB], 100836144 [TUBB], 100839446 [TUBB], 100842099 [TUBB], 100843442 [TUBB], 100843456 [TUBB]).
  100821477 [TUBA] group binds 100829397 [TUBB] group.

Genes:
  100830643: dynamin-2A [K01528; EC 3.6.5.5]
  100846078: dynamin-2A [K01528; EC 3.6.5.5]
  100835373: syntaxin-81 [K08492]
  100825035: 25.3 kDa vesicle transport protein [K08517]
  100834897: 25.3 kDa vesicle transport protein [K08517]
  100836925: vacuolar protein sorting-associated protein 9A isoform X1 [K20131]
  100837211: vacuolar protein sorting-associated protein 9A [K20131]
  100822166: ras-related protein RABF1 [K07887]
  100835493: ras-related protein RABF2a [K07887]
  100840947: ras-related protein RABF1 isoform X2 [K07887]
  100845928: ras-related protein RABF2b [K07887]
  100824299: phosphatidylinositol 3-kinase, root isoform isoform X1 [K00914; EC 2.7.1.137]
  100832757: phosphatidylinositol 3-kinase, root isoform [K00914; EC 2.7.1.137]
  100837180: V-type proton ATPase catalytic subunit A [K02145; EC 7.1.2.2]
  100842214: V-type proton ATPase catalytic subunit A [K02145; EC 7.1.2.2]
  100835507: V-type proton ATPase subunit B 1 [K02147]
  100844274: V-type proton ATPase subunit B 2 [K02147]
  100845199: V-type proton ATPase subunit B 2 [K02147]
  100841325: V-type proton ATPase subunit C [K02148]
  100824203: V-type proton ATPase subunit D [K02149]
  100824871: V-type proton ATPase subunit D [K02149]
  100834093: V-type proton ATPase subunit E [K02150]
  100841638: V-type proton ATPase subunit E [K02150]
  100846709: V-type proton ATPase subunit E [K02150]
  100829903: V-type proton ATPase subunit F [K02151]
  100832330: V-type proton ATPase subunit F [K02151]
  100843047: V-type proton ATPase subunit G1 [K02152]
  100844839: V-type proton ATPase subunit G1 [K02152]
  100824828: V-type proton ATPase subunit e1 [K02153]
  100830607: V-type proton ATPase subunit a1 [K02154]
  100835973: V-type proton ATPase subunit a3 [K02154]
  100845312: V-type proton ATPase subunit a3 [K02154]
  100827887: probable V-type proton ATPase subunit d [K02146]
  100825489: probable V-type proton ATPase subunit H [K02144]
  100828139: V-type proton ATPase 16 kDa proteolipid subunit [K02155]
  100830963: V-type proton ATPase 16 kDa proteolipid subunit [K02155]
  100832644: V-type proton ATPase 16 kDa proteolipid subunit [K02155]
  100842593: V-type proton ATPase 16 kDa proteolipid subunit [K02155]
  100846505: V-type proton ATPase subunit c''2 [K03661]
  100845386: vacuolar fusion protein MON1 homolog isoform X2 [K20195]
  100846835: vacuolar fusion protein CCZ1 homolog isoform X2 [K27045]
  100821204: ras-related protein Rab7 [K07897; EC 3.6.5.2]
  100827564: ras-related protein Rab7 [K07897; EC 3.6.5.2]
  100829797: ras-related protein Rab7 [K07897; EC 3.6.5.2]
  100830932: ras-related protein Rab7 [K07897; EC 3.6.5.2]
  100831841: ras-related protein Rab7 [K07897; EC 3.6.5.2]
  100822113: dynein light chain 1, cytoplasmic [K10418]
  100824452: dynein light chain 4, axonemal [K10418]
  100831038: uncharacterized protein LOC100831038 [K10418]
  100840538: dynein light chain 1, cytoplasmic [K10418]
  100842152: titin isoform X1 [K10418]
  100846114: dynein light chain LC6, flagellar outer arm [K10418]
  112271156: dynein light chain LC6, flagellar outer arm-like [K10418]
  100821477: tubulin alpha-1 chain [K07374]
  100827816: tubulin alpha-2 chain [K07374]
  100835359: tubulin alpha-2 chain [K07374]
  100846768: tubulin alpha-1 chain [K07374]
  100829397: tubulin beta-3 chain [K07375]
  100830051: tubulin beta-4 chain [K07375]
  100834494: tubulin beta-2 chain [K07375]
  100834775: LOW QUALITY PROTEIN: tubulin beta chain-like [K07375]
  100836144: tubulin beta-5 chain [K07375]
  100839446: tubulin beta-2 chain [K07375]
  100842099: tubulin beta-3 chain [K07375]
  100843442: tubulin beta chain [K07375]
  100843456: tubulin beta-4 chain [K07375]
  100840876: vam6/Vps39-like protein [K20183]
  100832824: vacuolar protein-sorting-associated protein 11 homolog [K20179]
  100845963: vacuolar protein sorting-associated protein 41 homolog [K20184]
  100824908: protein VACUOLELESS1 [K20180]
  100830636: vacuolar protein sorting-associated protein 18 homolog [K20181]
  100837006: vacuolar protein-sorting-associated protein 33 homolog [K20182]
  100832157: putative 1-phosphatidylinositol-3-phosphate 5-kinase FAB1C [K00921; EC 2.7.1.150]
  100838597: putative 1-phosphatidylinositol-3-phosphate 5-kinase FAB1D [K00921; EC 2.7.1.150]
  100839356: putative 1-phosphatidylinositol-3-phosphate 5-kinase FAB1D isoform X2 [K00921; EC 2.7.1.150]
  100840550: 1-phosphatidylinositol-3-phosphate 5-kinase FAB1B [K00921; EC 2.7.1.150]
  100842509: putative 1-phosphatidylinositol-3-phosphate 5-kinase FAB1C isoform X1 [K00921; EC 2.7.1.150]
  100844095: 1-phosphatidylinositol-3-phosphate 5-kinase FAB1A [K00921; EC 2.7.1.150]
  100844458: putative 1-phosphatidylinositol-3-phosphate 5-kinase FAB1D isoform X1 [K00921; EC 2.7.1.150]
  100828947: cathepsin B-like protease 2 [K01363; EC 3.4.22.1]
  100830781: cathepsin B-like protease 2 [K01363; EC 3.4.22.1]
  100830668: protein transport protein Sec61 subunit alpha [K10956]
  100830957: preprotein translocase subunit SECY, chloroplastic [K10956]
  100836804: protein transport protein Sec61 subunit alpha [K10956]
  100822964: protein transport protein Sec61 subunit beta [K09481]
  100837991: protein transport protein Sec61 subunit beta [K09481]
  100845129: protein transport protein Sec61 subunit beta [K09481]
  104584813: protein transport protein Sec61 subunit beta [K09481]
  100827752: protein transport protein Sec61 subunit gamma [K07342]
  100832867: protein transport protein Sec61 subunit gamma [K07342]
  100837158: calreticulin-3 [K08057]
  100838375: calreticulin-3 [K08057]
  100841311: calreticulin [K08057]
  100821705: calnexin homolog [K08054]
  100845791: calnexin homolog [K08054]
  100828208: rac-like GTP-binding protein 6 [K04392]
  100832255: rac-like GTP-binding protein 7 isoform X2 [K04392]
  100833165: rac-like GTP-binding protein 2 [K04392]
  100838298: rac-like GTP-binding protein 5 [K04392]
  100838482: rac-like GTP-binding protein 3 [K04392]
  100840314: beclin-1-like protein [K08334]
  100826799: uncharacterized protein LOC100826799 [K21249]
  100829690: uncharacterized protein LOC100829690 [K21249]
  106866397: uncharacterized protein LOC106866397 [K21249]
  100829300: serine/threonine-protein kinase VPS15 isoform X1 [K08333; EC 2.7.11.1]
  100825271: autophagy-related protein 8A [K08341]
  100827349: autophagy-related protein 8C [K08341]
  100844130: autophagy-related protein 8D [K08341]
  100846310: autophagy-related protein 8C [K08341]
  100829360: cysteine protease ATG4B [K08342; EC 3.4.22.-]
  100834025: autophagy protein 5 isoform X1 [K08339]
  100832741: ubiquitin-like protein ATG12 [K08336]
  100846002: ubiquitin-like protein ATG12 isoform X1 [K08336]
  100823518: autophagy-related protein 16 [K17890]
  100826547: ubiquitin-like modifier-activating enzyme atg7 [K08337]
  100820929: autophagy-related protein 3 [K08343]
  100822138: vesicle-associated membrane protein 714 [K08515]
  100826157: vesicle-associated membrane protein 727 [K08515]
  100829665: vesicle-associated membrane protein 724 [K08515]
  100831079: putative vesicle-associated membrane protein 726 [K08515]
  100837662: vesicle-associated membrane protein 711 [K08515]
  100837971: vesicle-associated membrane protein 721 [K08515]
  100843389: vesicle-associated membrane protein 721 [K08515]
  100844780: vesicle-associated membrane protein 711 [K08515]
  100844928: putative vesicle-associated membrane protein 726 [K08515]
